EMBL GEMs Arcanobacterium urinimassiliense Marseille P3248: Methionine Metabolism
Organism: Arcanobacterium urinimassiliense Marseille P3248
8 reactions and 5 genes.
The model file names no subsystems; reactions are grouped by the subsystem or pathway that their identifiers have in BiGG, VMH, KEGG or MetaCyc, so a group may be only a fragment of its pathway.

- 5-Methyltetrahydrofolate + L-Homocysteine -> H+ + L-Methionine + 5,6,7,8-Tetrahydrofolate in the cytosol. Methionine synthase (EC 2.1.1.13), no gene assigned.
- ATP + H2O + L-Methionine -> S-Adenosyl-L-methionine + Phosphate + Diphosphate in the cytosol. Methionine adenosyltransferase (EC 2.5.1.6), encoded by WP_073996389.1.
- S-Adenosyl-L-methionine + Cytosine <-> S-Adenosyl-L-homocysteine + H+ + 5-Methylcytosine in the cytosol. Cytosine 5 methyltransferase (EC 2.1.1.37), no gene assigned.
- S-Adenosyl-L-homocysteine + H2O -> Adenine + S-Ribosyl-L-homocysteine in the cytosol. S-adenosylhomocysteine nucleosidase (EC 3.2.2.9), encoded by WP_073995909.1.
- Hydrogen peroxide + L-Methionine -> H2O + L-Methionine Sulfoxide in the cytosol. Methionine oxidation (spontaneous), spontaneous (no gene).
- L-Methionine Sulfoxide + Reduced thioredoxin -> H2O + L-Methionine + Oxidized thioredoxin in the cytosol. L-methionine-S-oxide reductase (EC 1.8.4.14), encoded by WP_073996531.1 and WP_084790041.1.
- Hydrogen peroxide + L-Methionine -> H2O + L-methionine-R-sulfoxide in the cytosol. Methionine oxidation 2 (spontaneous), spontaneous (no gene).
- L-methionine-R-sulfoxide + Reduced thioredoxin -> H2O + L-Methionine + Oxidized thioredoxin in the cytosol. L-methionine-R-sulfoxide reductase (EC 1.8.4.14), encoded by WP_073996769.1 or (WP_073996531.1 and WP_073996769.1).